Organism: Streptomyces phaeolivaceus. Proteins placed by automatic annotation (unreviewed entries).

Member. Genes: F9278_07100 (A0A5P8JY95)
  a CDP-1,2-diacyl-sn-glycerol + 1D-myo-inositol 3-phosphate = a 1,2-diacyl-sn-glycero-3-phospho-(1D-myo-inositol-3-phosphate) + CMP + H(+) [RHEA:60504]
  1,2-di-(9Z-octadecenoyl)-sn-glycero-3-cytidine-5'-diphosphate + 1D-myo-inositol 3-phosphate = 1,2-di-(9Z-octadecenoyl)-sn-glycero-3-phospho-(1D-myo-inositol-3-phosphate) + CMP + H(+) [RHEA:61216]

Pathway: phosphatidylinositol phosphate biosynthesis (phospholipid metabolism) in Streptomyces phaeolivaceus.
